S-adenosyl-L-methionine biosynthesis in Proteiniclasticum ruminis

Class: Amino-acid biosynthesis. Proteins placed by automatic annotation (unreviewed entries).

Sub-pathway: S-adenosyl-L-methionine from L-methionine
Step 1 of 1: methionine adenosyltransferase (EC 2.5.1.6). Genes: metK (SAMN04488695_101769, A0A1I4YSH7)
  L-methionine + ATP + H2O = S-adenosyl-L-methionine + phosphate + diphosphate [RHEA:21080]
